# Vesicle trafficking > endocytic trafficking > ESCRT-mediated sorting > ESCRT-II complex > component VPS25

Organism: Hordeum vulgare
Source: MapMan bin assignment (PLAZA 5.0)

Genes assigned to this bin (2):
- Horvu_MOREX_3H01G349800
- Horvu_MOREX_3H01G713100

Identifier: 22.4.1.2.2
Parent bin: Vesicle trafficking > endocytic trafficking > ESCRT-mediated sorting > ESCRT-II complex
